MapMan bin: Coenzyme metabolism > iron-sulfur cluster assembly machinery > cytosolic CIA system
Species: Medicago truncatula
Database: MapMan bin assignment (PLAZA 5.0)
Identifier: 7.11.3
Parent bin: Coenzyme metabolism > iron-sulfur cluster assembly machinery
Child terms with annotated genes: Coenzyme metabolism > iron-sulfur cluster assembly machinery > cytosolic CIA system > assembly phase (7); Coenzyme metabolism > iron-sulfur cluster assembly machinery > cytosolic CIA system > transfer phase (8)

Coenzyme metabolism > iron-sulfur cluster assembly machinery > cytosolic CIA system > assembly phase (7):
Medtr1g019620, Medtr1g102950, Medtr7g101180, Medtr7g406970, Medtr1g016110, Medtr4g108000, Medtr4g074480

Coenzyme metabolism > iron-sulfur cluster assembly machinery > cytosolic CIA system > transfer phase (8):
Medtr5g085950, Medtr2g100870, Medtr7g104550, Medtr4g062080, Medtr5g028010, Medtr5g020120, Medtr5g055460, Medtr3g117360
